Organism: Thermotomaculum hydrothermale. Proteins placed by automatic annotation (unreviewed entries).

Sub-pathway: L-valine from pyruvate
Step 4 of 4: branched-chain-amino-acid transaminase (EC 2.6.1.42). Genes: ilvE (TTHT_0799, A0A7R6SY86)
  L-isoleucine + 2-oxoglutarate = (S)-3-methyl-2-oxopentanoate + L-glutamate [RHEA:24801]
  L-leucine + 2-oxoglutarate = 4-methyl-2-oxopentanoate + L-glutamate [RHEA:18321]
  L-valine + 2-oxoglutarate = 3-methyl-2-oxobutanoate + L-glutamate [RHEA:24813]
Step 4 of 4: branched-chain-amino-acid transaminase (EC 2.6.1.42). Genes: ilvE (TTHT_0385, A0A7R6PE37)
  L-valine + 2-oxoglutarate = 3-methyl-2-oxobutanoate + L-glutamate [RHEA:24813]
  L-isoleucine + 2-oxoglutarate = (S)-3-methyl-2-oxopentanoate + L-glutamate [RHEA:24801]
  L-leucine + 2-oxoglutarate = 4-methyl-2-oxopentanoate + L-glutamate [RHEA:18321]

Pathway: L-valine biosynthesis (amino-acid biosynthesis) in Thermotomaculum hydrothermale.
